# Protein translocation > endoplasmic reticulum > GET post-translational insertion system > GET4-GET5 scaffold subcomplex

Organism: Selaginella moellendorffii
Source: MapMan bin assignment (PLAZA 5.0)

Protein translocation > endoplasmic reticulum > GET post-translational insertion system > GET4-GET5 scaffold subcomplex > GET3-recruitment component GET4 (1):
- SMO116G0436

Protein translocation > endoplasmic reticulum > GET post-translational insertion system > GET4-GET5 scaffold subcomplex > component SGT2 (1):
- SMO134G0039

Identifier: 23.3.2.3
Parent bin: Protein translocation > endoplasmic reticulum > GET post-translational insertion system
Child terms with annotated genes: Protein translocation > endoplasmic reticulum > GET post-translational insertion system > GET4-GET5 scaffold subcomplex > GET3-recruitment component GET4 (1); Protein translocation > endoplasmic reticulum > GET post-translational insertion system > GET4-GET5 scaffold subcomplex > component SGT2 (1)
